A KEGG organism pathway
Organism: Streptomyces luteireticuli (Prokaryotes > Bacteria > Actinomycetota > Streptomyces)
Derived from the reference map by orthology, which does not show that the pathway is active here.

Genes
arc (AB8735_09045): (GenBank) proteasome ATPase [K13527]
prcA (AB8735_09020): (GenBank) proteasome subunit alpha [K03432; EC 3.4.25.1]
prcB (AB8735_09025): (GenBank) proteasome subunit beta [K03433; EC 3.4.25.1]

Name of this pathway: Proteasome - Streptomyces luteireticuli
KEGG pathway slua03050
Class: Genetic Information Processing > Folding, sorting and degradation

The proteasome is a protein-destroying apparatus involved in many essential cellular functions, such as regulation of cell cycle, cell differentiation, signal transduction pathways, antigen processing for appropriate immune responses, stress signaling, inflammatory responses, and apoptosis. It is capable of degrading a variety of cellular proteins in a rapid and timely fashion and most substrate proteins are modified by ubiquitin before their degradation by the proteasome. The proteasome is a large protein complex consisting of a proteolytic core called the 20S particle and ancillary factors that regulate its activity in various ways. The most common form is the 26S proteasome containing one 20S core particle and two 19S regulatory particles that enable the proteasome to degrade ubiquitinated proteins by an ATP-dependent mechanism. Another form is the immunoproteasome containing two 11S regulatory particles, PA28 alpha and PA28 beta, which are induced by interferon gamma under the conditions of intensified immune response. Other regulatory particles include PA28 gamma and PA200. Although PA28 gamma also belongs to a family of activators of the 20S proteasome, it is localized within the nucleus and forms a homoheptamer. PA28 gamma has been implicated in the regulation of cell cycle progression and apoptosis. PA200 has been identified as a large nuclear protein that stimulates proteasomal hydrolysis of peptides.
